# Rap1 signaling pathway - Oryctolagus cuniculus (rabbit)
KEGG pathway ocu04015
Organism: Oryctolagus cuniculus (rabbit) (Eukaryotes > Animals > Mammals > Lagomorpha)
Derived from the reference map by orthology, which does not show that the pathway is active here.
Class: Environmental Information Processing > Signal transduction

Rap1 is a small GTPase that controls diverse processes, such as cell adhesion, cell-cell junction formation and cell polarity. Like all G proteins, Rap1 cycles between an inactive GDP-bound and an active GTP-bound conformation. A variety of extracellular signals control this cycle through the regulation of several unique guanine nucleotide exchange factors (GEFs) and GTPase activating proteins (GAPs). Rap1 plays a dominant role in the control of cell-cell and cell-matrix interactions by regulating the function of integrins and other adhesion molecules in various cell types. Rap1 also regulates MAP kinase (MAPK) activity in a manner highly dependent on the context of cell types.

## Interactions and regulation (reference wiring, genes placed by orthology)
- Calcium cation binds CALM3 group (CALM3, CALM2, CALM1, CALML4, 103345165 [CALM], 100347856 [CALM]).
- CALM3 group activates ADCY2 group (ADCY2, ADCY3, ADCY4, ADCY5, ADCY6, ADCY7, ADCY8, ADCY9).
- ADCY2 group activates 3',5'-Cyclic AMP.
- 3',5'-Cyclic AMP activates RAPGEF3/RAPGEF4.
- RAPGEF3/RAPGEF4 activates RAP1A/RAP1B.
- MRAS inhibits RAPGEF5.
- RAPGEF5 activates RAP1A/RAP1B.
- GDP binds RAP1A/RAP1B.
- DOCK4 activates RAP1A/RAP1B.
- F2R group (F2R, P2RY1, FPR1, LPAR1, LPAR2, LPAR3, LPAR4, LPAR5, ADORA2A, ADORA2B) activates GNAS/100346323 [GNAS] and GNAQ.
- GNAQ activates PLCB2.
- PLCB2 activates Diacylglycerol and Calcium cation.
- GNAS/100346323 [GNAS] activates ADCY2 group.
- GTP binds RAP1A/RAP1B.

## Genes
- RAP1A (100351588): RAP1A, member of RAS oncogene family [K04353]
- RAP1B (100339891): RAP1B, member of RAS oncogene family [K07836]
- MRAS (100358182): muscle RAS oncogene homolog [K07831]
- RAPGEF5 (100337732): Rap guanine nucleotide exchange factor 5 [K08019]
- DOCK4 (100355539): dedicator of cytokinesis 4 [K17697]
- GRIN2A (100337889): glutamate ionotropic receptor NMDA type subunit 2A [K05209]
- GRIN2B (100353266): glutamate ionotropic receptor NMDA type subunit 2B [K05210]
- 103345165: calmodulin-like protein 3 [K02183]
- 100347856: calmodulin-like protein 3 [K02183]
- CALM3 (100354905): calmodulin 3 [K02183]
- CALM2 (100352392): calmodulin 2 [K02183]
- CALM1 (100350107): calmodulin 1 [K02183]
- CALML4 (100345526): calmodulin like 4 [K02183]
- F2R (100351711): coagulation factor II thrombin receptor [K03914]
- P2RY1 (100353792): purinergic receptor P2Y1 [K04270]
- FPR1 (100009153): formyl peptide receptor 1 [K04172]
- LPAR1 (100355169): lysophosphatidic acid receptor 1 [K04289]
- LPAR2 (100343700): lysophosphatidic acid receptor 2 [K04291]
- LPAR3 (100009484): lysophosphatidic acid receptor 3 [K04294]
- LPAR4 (100344512): lysophosphatidic acid receptor 4 [K04275]
- LPAR5 (100347657): lysophosphatidic acid receptor 5 [K08390]
- ADORA2A (100339944): adenosine A2a receptor [K04266]
- ADORA2B (100008951): adenosine A2b receptor [K04267]
- GNAS (100008904): GNAS complex locus [K04632]
- 100346323: neuroendocrine secretory protein 55-like [K04632]
- ADCY2 (100009201): adenylate cyclase 2 [K08042; EC 4.6.1.1]
- ADCY3 (100343958): adenylate cyclase 3 [K08043; EC 4.6.1.1]
- ADCY4 (100346742): adenylate cyclase 4 [K08044; EC 4.6.1.1]
- ADCY5 (100009315): adenylate cyclase 5 [K08045; EC 4.6.1.1]
- ADCY6 (100354934): adenylate cyclase 6 [K08046; EC 4.6.1.1]
- ADCY7 (100357357): adenylate cyclase 7 [K08047; EC 4.6.1.1]
- ADCY8 (100337882): adenylate cyclase 8 [K08048; EC 4.6.1.1]
- ADCY9 (100340877): adenylate cyclase 9 [K08049; EC 4.6.1.1]
- RAPGEF3 (100356363): Rap guanine nucleotide exchange factor 3 [K08014]
- RAPGEF4 (100348394): Rap guanine nucleotide exchange factor 4 [K04351]
- GNAQ (100340719): guanine nucleotide-binding protein G(q) subunit alpha [K04634]
- PLCB2 (100348672): phospholipase [K05858; EC 3.1.4.11]

## Compounds on the reference map, across all species
GDP; GTP; Calcium cation; Diacylglycerol; 3',5'-Cyclic AMP

## Related pathways
- MAPK signaling pathway; Ras signaling pathway; Calcium signaling pathway; PI3K-Akt signaling pathway; Focal adhesion; Adherens junction; T cell receptor signaling pathway; Regulation of actin cytoskeleton

## References
- Kooistra MR et al. Rap1: a key regulator in cell-cell junction formation. J Cell Sci 120:17-22 (2007) doi:10.1242/jcs.03306
- Bos JL et al. Rap1 signalling: adhering to new models. Nat Rev Mol Cell Biol 2:369-77 (2001) doi:10.1038/35073073
- Minato N et al. Regulation of immune responses and hematopoiesis by the Rap1 signal. Adv Immunol 93:229-64 (2007) doi:10.1016/S0065-2776(06)93006-5
- Bos JL. Linking Rap to cell adhesion. Curr Opin Cell Biol 17:123-8 (2005) doi:10.1016/j.ceb.2005.02.009
- Caron E. Cellular functions of the Rap1 GTP-binding protein: a pattern emerges. J Cell Sci 116:435-40 (2003) doi:10.1242/jcs.00238
- Zwartkruis FJ and Bos JL. Ras and Rap1: two highly related small GTPases with distinct function. Exp Cell Res 253:157-65 (1999) doi:10.1006/excr.1999.4695
- Hattori M and Minato N. Rap1 GTPase: functions, regulation, and malignancy. J Biochem 134:479-84 (2003) doi:10.1093/jb/mvg180
- Pannekoek WJ et al. Cell-cell junction formation: the role of Rap1 and Rap1 guanine nucleotide exchange factors. Biochim Biophys Acta 1788:790-6 (2009) doi:10.1016/j.bbamem.2008.12.010
- Boettner B and Van Aelst L. Control of cell adhesion dynamics by Rap1 signaling. Curr Opin Cell Biol 21:684-93 (2009) doi:10.1016/j.ceb.2009.06.004
- Xia Z and Storm DR. The role of calmodulin as a signal integrator for synaptic plasticity. Nat Rev Neurosci 6:267-76 (2005) doi:10.1038/nrn1647
- Mor A et al. Small GTPases and LFA-1 reciprocally modulate adhesion and signaling. Immunol Rev 218:114-25 (2007) doi:10.1111/j.1600-065X.2007.00538.x
- Burbach BJ et al. T-cell receptor signaling to integrins. Immunol Rev 218:65-81 (2007) doi:10.1111/j.1600-065X.2007.00527.x
- Stork PJ. Does Rap1 deserve a bad Rap? Trends Biochem Sci 28:267-75 (2003) doi:10.1016/S0968-0004(03)00087-2
- Banihashemi B and Albert PR. Dopamine-D2S receptor inhibition of calcium influx, adenylyl cyclase, and mitogen-activated protein kinase in pituitary cells: distinct Galpha and Gbetagamma requirements. Mol Endocrinol 16:2393-404 (2002) doi:10.1210/me.2001-0220
- Banno A and Ginsberg MH. Integrin activation. Biochem Soc Trans 36:229-34 (2008) doi:10.1042/BST0360229
- Doebele RC et al. A novel interplay between Epac/Rap1 and mitogen-activated protein kinase kinase 5/extracellular signal-regulated kinase 5 (MEK5/ERK5) regulates thrombospondin to control angiogenesis. Blood 114:4592-600 (2009) doi:10.1182/blood-2009-04-217042
- Breckler M et al. Rap-linked cAMP signaling Epac proteins: compartmentation, functioning and disease implications. Cell Signal 23:1257-66 (2011) doi:10.1016/j.cellsig.2011.03.007
